L-valine biosynthesis in Ligilactobacillus equi DPC 6820

Class: Amino-acid biosynthesis. Proteins placed by automatic annotation (unreviewed entries).

Sub-pathway: L-valine from pyruvate
Step 4 of 4: branched-chain-amino-acid transaminase (EC 2.6.1.42). Genes: LEQ_0676 (V7HXP7)
  L-leucine + 2-oxoglutarate = 4-methyl-2-oxopentanoate + L-glutamate [RHEA:18321]
  L-valine + 2-oxoglutarate = 3-methyl-2-oxobutanoate + L-glutamate [RHEA:24813]
  L-isoleucine + 2-oxoglutarate = (S)-3-methyl-2-oxopentanoate + L-glutamate [RHEA:24801]
